Organism: Nocardioides oleivorans. Proteins placed by automatic annotation (unreviewed entries).

Sub-pathway: D-ribose 5-phosphate from beta-D-ribopyranose
Step 2 of 2: ribokinase (EC 2.7.1.15). Genes: rbsK (EUA93_11765, A0A4V1RL91)
  D-ribose + ATP = D-ribose 5-phosphate + ADP + H(+) [RHEA:13697]

Pathway: D-ribose degradation (carbohydrate metabolism) in Nocardioides oleivorans.
